KDO(2)-lipid A biosynthesis in Paraburkholderia dinghuensis

Class: Glycolipid biosynthesis. Proteins placed by automatic annotation (unreviewed entries).

Other members. Genes: acpP (D1Y85_00325, A0A3N6P6Q6)
